Nucleotide metabolism > pyrimidines > phosphotransfers > uridylate kinase
Calamus simplicifolius, MapMan bin assignment (PLAZA 5.0)

Identifier: 6.2.3.1
Parent bin: Nucleotide metabolism > pyrimidines > phosphotransfers

Genes assigned to this bin (6):
CALSI_Maker00036068, CALSI_Maker00001455, CALSI_Maker00040001, CALSI_Maker00017089, CALSI_Maker00031709, CALSI_Maker00038038
